NAD(+) biosynthesis in Nocardioides panaciterrulae

Class: Cofactor biosynthesis. Proteins placed by automatic annotation (unreviewed entries).

Sub-pathway: iminoaspartate from L-aspartate (oxidase route)
Step 1 of 1: L-aspartate oxidase (EC 1.4.3.16). Genes: BJZ21_003619 (A0A7Y9JCQ7)
  L-aspartate + O2 = iminosuccinate + H2O2 [RHEA:25876]

Sub-pathway: nicotinate D-ribonucleotide from nicotinate
Step 1 of 1: nicotinate phosphoribosyltransferase (EC 6.3.4.21). Genes: BJZ21_002792 (A0A7Y9E7N5)
  5-phospho-alpha-D-ribose 1-diphosphate + nicotinate + ATP + H2O = nicotinate beta-D-ribonucleotide + ADP + phosphate + diphosphate [RHEA:36163]

Sub-pathway: quinolinate from L-kynurenine
Step 2 of 3: kynureninase (EC 3.7.1.3). Genes: BJZ21_002600 (A0A7Y9JB85)
  L-kynurenine + H2O = anthranilate + L-alanine + H(+) [RHEA:16813]
  3-hydroxy-L-kynurenine + H2O = 3-hydroxyanthranilate + L-alanine + H(+) [RHEA:25143]

Sub-pathway: quinolinate from iminoaspartate
Step 1 of 1: quinolinate synthase (EC 2.5.1.72). Genes: nadA (BJZ21_002418, A0A7Y9E7G5)
  iminosuccinate + dihydroxyacetone phosphate = quinolinate + phosphate + 2 H2O + H(+) [RHEA:25888]

Sub-pathway: nicotinate D-ribonucleotide from quinolinate
Step 1 of 1: nicotinate-nucleotide diphosphorylase (carboxylating) (EC 2.4.2.19). Genes: BJZ21_003618 (A0A7Y9E9S5)
  nicotinate beta-D-ribonucleotide + CO2 + diphosphate = quinolinate + 5-phospho-alpha-D-ribose 1-diphosphate + 2 H(+) [RHEA:12733]

Sub-pathway: deamido-NAD(+) from nicotinate D-ribonucleotide
Step 1 of 1: nicotinate-nucleotide adenylyltransferase (EC 2.7.7.18). Genes: nadD (BJZ21_001400, A0A7Y9JA52)
  nicotinate beta-D-ribonucleotide + ATP + H(+) = deamido-NAD(+) + diphosphate [RHEA:22860]

Sub-pathway: NAD(+) from deamido-NAD(+) (L-Gln route)
Step 1 of 1: NAD(+) synthase (glutamine-hydrolyzing) (EC 6.3.5.1). Genes: nadE (BJZ21_002342, A0A7Y9E6S2)
  deamido-NAD(+) + L-glutamine + ATP + H2O = L-glutamate + AMP + diphosphate + NAD(+) + H(+) [RHEA:24384]

Sub-pathway: NAD(+) from deamido-NAD(+) (ammonia route)
Step 1 of 1: NAD(+) synthase (EC 6.3.1.5). Genes: BJZ21_002930 (A0A7Y9JBJ0)
  deamido-NAD(+) + NH4(+) + ATP = AMP + diphosphate + NAD(+) + H(+) [RHEA:21188]
